A KEGG organism pathway
Organism: Sylvia atricapilla (blackcap) (Eukaryotes > Animals > Birds > Passeriformes)
The steps and any description are KEGG's general ones. This genome's genes are matched to them by orthology.
Only part of this genome's gene assignments is listed here.

Reactions:
Thiamin monophosphate => Thiamine. Thiamin monophosphate + H2O <=> Thiamine + Orthophosphate (R02135, EC 3.1.3.1). Catalysed by alkaline phosphatase: 136365438.
Thiamine => Thiamin diphosphate. ATP + Thiamine <=> AMP + Thiamin diphosphate (R00619, EC 2.7.6.2). Catalysed by thiamine pyrophosphokinase: TPK1 (136363393).
Thiamin diphosphate => Thiamin monophosphate. Thiamin diphosphate + H2O <=> Thiamin monophosphate + Orthophosphate (R00615, EC 3.6.1.15). Catalysed by nucleoside-triphosphatase: NTPCR (136359259).
Thiamin diphosphate => Thiamin triphosphate. Thiamin diphosphate + ADP <=> Thiamin triphosphate + AMP (R11319, EC 2.7.4.3). Catalysed by adenylate kinase: AK7 (136362904), AK5 (136364913), AK4 (136365072), AK1 (136369673), AK8 (136369762), AK2 (136371281).
[Enzyme]-cysteine + L-Cysteine => [Enzyme]-S-sulfanylcysteine. [Enzyme]-cysteine + L-Cysteine <=> [Enzyme]-S-sulfanylcysteine + L-Alanine (R07460, EC 2.8.1.7). Catalysed by cysteine desulfurase: NFS1 (136368365).

The pathway described above: Thiamine metabolism - Sylvia atricapilla (blackcap)
KEGG pathway sati00730
Class: Metabolism > Metabolism of cofactors and vitamins
